Membrane Lipid Metabolism in Croceicoccus mobilis Ery22
Subsystem of EMBL GEMs Croceicoccus mobilis Ery22, a genome-scale metabolic model of Croceicoccus mobilis Ery22. It holds 56 reactions and 34 genes.
The model file names no subsystems; reactions are grouped by the subsystem or pathway that their identifiers have in BiGG, VMH, KEGG or MetaCyc, so a group may be only a fragment of its pathway.

1. Acyl-CoA dehydrogenase (butanoyl-CoA) (ACOAD1f), EC 1.3.99.3
   Butanoyl-CoA + FAD ⇌ Crotonoyl-CoA + FADH2  (cytosol)
   Genes: WP_066770070.1 or WP_066770689.1 or WP_066770867.1 or WP_066770969.1 or WP_066775362.1 or WP_066776051.1

2. 3-hydroxyacyl-CoA dehydratase (3-hydroxybutanoyl-CoA) (ECOAH1), EC 4.2.1.55
   (S)-3-Hydroxybutanoyl-CoA ⇌ Crotonoyl-CoA + H2O  (cytosol)
   Genes: WP_066770536.1 or WP_066770973.1 or WP_066770986.1 or WP_066772761.1 or WP_066775368.1 or WP_066775393.1 or WP_066775983.1

3. Acyl-CoA dehydrogenase (hexanoyl-CoA) (ACOAD2f), EC 1.3.99.3
   FAD + Hexanoyl-CoA (n-C6:0CoA) ⇌ FADH2 + Trans-Hex-2-enoyl-CoA  (cytosol)
   Genes: WP_066770070.1 or WP_066770689.1 or WP_066770867.1 or WP_066770969.1 or WP_066775362.1 or WP_066776051.1

4. 3-hydroxyacyl-CoA dehydratase (3-hydroxyhexanoyl-CoA) (ECOAH2), EC 4.2.1.74
   (S)-3-Hydroxyhexanoyl-CoA ⇌ H2O + Trans-Hex-2-enoyl-CoA  (cytosol)
   Genes: WP_066770536.1 or WP_066770973.1 or WP_066770986.1 or WP_066772761.1 or WP_066775368.1 or WP_066775393.1 or WP_066775983.1

5. Acyl-CoA dehydrogenase (octanoyl-CoA) (ACOAD3f), EC 1.3.99.3
   FAD + Octanoyl-CoA (n-C8:0CoA) ⇌ FADH2 + Trans-Oct-2-enoyl-CoA  (cytosol)
   Genes: WP_066770070.1 or WP_066770689.1 or WP_066770969.1 or WP_066775362.1 or WP_066776051.1

6. 3-hydroxyacyl-CoA dehydratase (3-hydroxyoctanoyl-CoA) (ECOAH3), EC 4.2.1.74
   (S)-3-Hydroxyoctanoyl-CoA ⇌ H2O + Trans-Oct-2-enoyl-CoA  (cytosol)
   Genes: WP_066770536.1 or WP_066770973.1 or WP_066770986.1 or WP_066772761.1 or WP_066775368.1 or WP_066775393.1 or WP_066775983.1

7. Acyl-CoA dehydrogenase (dodecanoyl-CoA) (ACOAD5f), EC 1.3.99.3
   Dodecanoyl-CoA (n-C12:0CoA) + FAD → Trans-Dodec-2-enoyl-CoA + FADH2  (cytosol)
   Genes: WP_066770070.1 or WP_066770689.1 or WP_066770969.1 or WP_066775362.1 or WP_066776051.1

8. 3-hydroxyacyl-CoA dehydratase (3-hydroxydodecanoyl-CoA) (ECOAH5), EC 4.2.1.74
   (S)-3-Hydroxydodecanoyl-CoA ⇌ Trans-Dodec-2-enoyl-CoA + H2O  (cytosol)
   Genes: WP_066770536.1 or WP_066770973.1 or WP_066770986.1 or WP_066772761.1 or WP_066775368.1 or WP_066775393.1 or WP_066775983.1

9. Acyl-CoA dehydrogenase (tetradecanoyl-CoA) (ACOAD6f), EC 1.3.99.3
   FAD + Tetradecanoyl-CoA (n-C14:0CoA) ⇌ FADH2 + Trans-Tetradec-2-enoyl-CoA  (cytosol)
   Genes: WP_066770070.1 or WP_066770689.1 or WP_066770969.1 or WP_066775362.1 or WP_066776051.1

10. 3-cis-2-trans-enoyl-CoA isomerase (CTECOAI6), EC 5.3.3.8
   Tetradecenoyl-CoA (n-C14:1CoA) ⇌ Trans-Tetradec-2-enoyl-CoA  (cytosol)
   Genes: WP_066770536.1 or WP_066770973.1 or WP_066770986.1 or WP_066772761.1 or WP_066775983.1

11. 3-hydroxyacyl-CoA dehydratase (3-hydroxytetradecanoyl-CoA) (ECOAH6), EC 4.2.1.74
   (S)-3-Hydroxytetradecanoyl-CoA ⇌ H2O + Trans-Tetradec-2-enoyl-CoA  (cytosol)
   Genes: WP_066770536.1 or WP_066770973.1 or WP_066770986.1 or WP_066772761.1 or WP_066775368.1 or WP_066775393.1 or WP_066775983.1

12. Acyl-CoA dehydrogenase (octadecanoyl-CoA) (ACOAD8f)
   FAD + Stearoyl-CoA (n-C18:0CoA) ⇌ FADH2 + Trans-Octadec-2-enoyl-CoA  (cytosol)
   Genes: WP_066770070.1 or WP_066770689.1 or WP_066770969.1 or WP_066775362.1 or WP_066776051.1

13. 3-cis-2-trans-enoyl-CoA isomerase (CTECOAI8), EC 5.3.3.8
   Octadecenoyl-CoA (n-C18:1CoA) ⇌ Trans-Octadec-2-enoyl-CoA  (cytosol)
   Genes: WP_066770536.1 or WP_066770973.1 or WP_066770986.1 or WP_066772761.1 or WP_066775983.1

14. 3-hydroxyacyl-CoA dehydratase (3-hydroxyoctadecanoyl-CoA) (ECOAH8), EC 4.2.1.134
   (S)-3-Hydroxyoctadecanoyl-CoA ⇌ H2O + Trans-Octadec-2-enoyl-CoA  (cytosol)
   Genes: WP_066770536.1 or WP_066770973.1 or WP_066770986.1 or WP_066772761.1 or WP_066775393.1 or WP_066775983.1

15. 3-cis-2-trans-enoyl-CoA isomerase (CTECOAI7), EC 5.3.3.8
   Hexadecenoyl-CoA (n-C16:1CoA) ⇌ Trans-Hexadec-2-enoyl-CoA  (cytosol)
   Genes: WP_066770536.1 or WP_066770973.1 or WP_066770986.1 or WP_066772761.1 or WP_066775983.1

16. Acyl-CoA dehydrogenase (hexadecanoyl-CoA) (ACOAD7f), EC 1.3.99.3
   FAD + Palmitoyl-CoA (n-C16:0CoA) ⇌ FADH2 + Trans-Hexadec-2-enoyl-CoA  (cytosol)
   Genes: WP_066770070.1 or WP_066770689.1 or WP_066770969.1 or WP_066775362.1 or WP_066776051.1

17. 3-hydroxyacyl-CoA dehydratase (3-hydroxyhexadecanoyl-CoA) (ECOAH7), EC 4.2.1.74
   (S)-3-Hydroxyhexadecanoyl-CoA ⇌ H2O + Trans-Hexadec-2-enoyl-CoA  (cytosol)
   Genes: WP_066770536.1 or WP_066770973.1 or WP_066770986.1 or WP_066772761.1 or WP_066775368.1 or WP_066775393.1 or WP_066775983.1

18. Acetyl-CoA C-acetyltransferase (ACACT1r), EC 2.3.1.9
   2 Acetyl-CoA ⇌ Acetoacetyl-CoA + CoA  (cytosol)
   Genes: WP_066768538.1 or WP_066768952.1 or WP_066769869.1 or WP_066770066.1 or WP_066774869.1 or WP_066777703.1

19. 3-hydroxyacyl-CoA dehydrogenase (acetoacetyl-CoA) (HACD1), EC 1.1.1.35
   Acetoacetyl-CoA + H+ + NADH ⇌ (S)-3-Hydroxybutanoyl-CoA + NAD+  (cytosol)
   Genes: WP_066775393.1

20. 3-hydroxyacyl-CoA dehydrogenase (acetoacetyl-CoA) (HACD1i), EC 1.1.1.35
   (S)-3-Hydroxybutanoyl-CoA + NAD+ → Acetoacetyl-CoA + H+ + NADH  (cytosol)
   Genes: WP_066775393.1 or WP_066776078.1

21. 3-ketoacyl-CoA thiolase (KAT1), EC 2.3.1.9
   Acetoacetyl-CoA + CoA → 2 Acetyl-CoA  (cytosol)
   Genes: WP_066770066.1 or WP_066777733.1

22. Acetyl-CoA C-acyltransferase (butanoyl-CoA) (r) (ACACT2r), EC 2.3.1.9
   Acetyl-CoA + Butanoyl-CoA ⇌ 3-Oxohexanoyl-CoA + CoA  (cytosol)
   Genes: WP_066768538.1 or WP_066770066.1 or WP_066774869.1

23. 3-hydroxyacyl-CoA dehydrogenase (3-oxohexanoyl-CoA) (HACD2), EC 1.1.1.35
   3-Oxohexanoyl-CoA + H+ + NADH ⇌ (S)-3-Hydroxyhexanoyl-CoA + NAD+  (cytosol)
   Genes: WP_066770068.1 or WP_066775393.1

24. 3-hydroxyacyl-CoA dehydrogenase (3-oxohexanoyl-CoA) (HACD2i), EC 1.1.1.35
   (S)-3-Hydroxyhexanoyl-CoA + NAD+ → 3-Oxohexanoyl-CoA + H+ + NADH  (cytosol)
   Genes: WP_066775393.1 or WP_066776078.1

25. Acetyl-CoA C-acyltransferase (hexanoyl-CoA) (r) (ACACT3r), EC 2.3.1.9
   Acetyl-CoA + Hexanoyl-CoA (n-C6:0CoA) ⇌ 3-Oxooctanoyl-CoA + CoA  (cytosol)
   Genes: WP_066768538.1 or WP_066770066.1 or WP_066774869.1

26. 3-hydroxyacyl-CoA dehydrogenase (3-oxooctanoyl-CoA) (HACD3), EC 1.1.1.35
   3-Oxooctanoyl-CoA + H+ + NADH ⇌ (S)-3-Hydroxyoctanoyl-CoA + NAD+  (cytosol)
   Genes: WP_066770068.1 or WP_066775393.1

27. 3-hydroxyacyl-CoA dehydrogenase (3-oxooctanoyl-CoA) (HACD3i), EC 1.1.1.35
   (S)-3-Hydroxyoctanoyl-CoA + NAD+ → 3-Oxooctanoyl-CoA + H+ + NADH  (cytosol)
   Genes: WP_066775393.1 or WP_066776078.1

28. Acetyl-CoA C-acyltransferase (octanoyl-CoA) (r) (ACACT4r), EC 2.3.1.9
   Acetyl-CoA + Octanoyl-CoA (n-C8:0CoA) ⇌ 3-Oxodecanoyl-CoA + CoA  (cytosol)
   Genes: WP_066768538.1 or WP_066770066.1 or WP_066774869.1

29. 3-hydroxyacyl-CoA dehydrogenase (3-oxodecanoyl-CoA) (HACD4), EC 1.1.1.35
   3-Oxodecanoyl-CoA + H+ + NADH ⇌ (S)-3-Hydroxydecanoyl-CoA + NAD+  (cytosol)
   Genes: WP_066770068.1 or WP_066775393.1

30. 3-hydroxyacyl-CoA dehydratase (3-hydroxydecanoyl-CoA) (ECOAH4), EC 4.2.1.74
   (S)-3-Hydroxydecanoyl-CoA ⇌ Trans-Dec-2-enoyl-CoA + H2O  (cytosol)
   Genes: WP_066770536.1 or WP_066770973.1 or WP_066770986.1 or WP_066772761.1 or WP_066775368.1 or WP_066775393.1 or WP_066775983.1

31. Acyl-CoA dehydrogenase (decanoyl-CoA) (ACOAD4f), EC 1.3.99.3
   Decanoyl-CoA (n-C10:0CoA) + FAD ⇌ Trans-Dec-2-enoyl-CoA + FADH2  (cytosol)
   Genes: WP_066770070.1 or WP_066770689.1 or WP_066770969.1 or WP_066775362.1 or WP_066776051.1

32. 3-hydroxyacyl-CoA dehydrogenase (3-oxodecanoyl-CoA) (HACD4i), EC 1.1.1.35
   (S)-3-Hydroxydecanoyl-CoA + NAD+ → 3-Oxodecanoyl-CoA + H+ + NADH  (cytosol)
   Genes: WP_066775393.1 or WP_066776078.1

33. Acetyl-CoA C-acyltransferase (dodecanoyl-CoA) (r) (ACACT6r), EC 2.3.1.9
   Acetyl-CoA + Dodecanoyl-CoA (n-C12:0CoA) ⇌ 3-Oxotetradecanoyl-CoA + CoA  (cytosol)
   Genes: WP_066768538.1 or WP_066770066.1 or WP_066774869.1

34. 3-hydroxyacyl-CoA dehydrogenase (3-oxotetradecanoyl-CoA) (HACD6), EC 1.1.1.35
   3-Oxotetradecanoyl-CoA + H+ + NADH ⇌ (S)-3-Hydroxytetradecanoyl-CoA + NAD+  (cytosol)
   Genes: WP_066770068.1 or WP_066775393.1

35. 3-hydroxyacyl-CoA dehydrogenase (3-oxotetradecanoyl-CoA) (HACD6i), EC 1.1.1.35
   (S)-3-Hydroxytetradecanoyl-CoA + NAD+ → 3-Oxotetradecanoyl-CoA + H+ + NADH  (cytosol)
   Genes: WP_066775393.1 or WP_066776078.1

36. Acetyl-CoA C-acyltransferase (tetradecanoyl-CoA) (r) (ACACT7r), EC 2.3.1.9
   Acetyl-CoA + Tetradecanoyl-CoA (n-C14:0CoA) ⇌ 3-Oxohexadecanoyl-CoA + CoA  (cytosol)
   Genes: WP_066768538.1 or WP_066770066.1 or WP_066774869.1

37. 3-hydroxyacyl-CoA dehydrogenase (3-oxohexadecanoyl-CoA) (HACD7), EC 1.1.1.35
   3-Oxohexadecanoyl-CoA + H+ + NADH ⇌ (S)-3-Hydroxyhexadecanoyl-CoA + NAD+  (cytosol)
   Genes: WP_066770068.1 or WP_066775393.1

38. 3-hydroxyacyl-CoA dehydrogenase (3-oxohexadecanoyl-CoA) (HACD7i), EC 1.1.1.35
   (S)-3-Hydroxyhexadecanoyl-CoA + NAD+ → 3-Oxohexadecanoyl-CoA + H+ + NADH  (cytosol)
   Genes: WP_066775393.1 or WP_066776078.1

39. Acetyl-CoA acyltransferase (hexadecanoyl-CoA), (r) (ACACT8r)
   3-Oxooctadecanoyl-CoA + CoA ⇌ Acetyl-CoA + Palmitoyl-CoA (n-C16:0CoA)  (cytosol)
   Genes: WP_066768538.1 or WP_066770066.1 or WP_066774869.1

40. Acetyl-CoA carboxylase (ACCOAC), EC 6.4.1.2
   Acetyl-CoA + ATP + Bicarbonate → ADP + H+ + Malonyl-CoA + Phosphate  (cytosol)
   Genes: WP_066768673.1 and WP_066772104.1 and WP_066772157.1 and WP_066776356.1

41. Malonyl-CoA-ACP transacylase (MCOATA), EC 2.3.1.86
   Acyl carrier protein + Malonyl-CoA ⇌ CoA + Malonyl-[acyl-carrier protein]  (cytosol)
   Genes: WP_066772274.1

42. Fatty acid biosynthesis (n-C12:0) (C120SN)
   Acetoacetyl-ACP + 14 H+ + 4 Malonyl-[acyl-carrier protein] + 10 NADPH → 4 Acyl carrier protein + 4 CO2 + Dodecanoyl-ACP (n-C12:0ACP) + 5 H2O + 10 NADP+  (cytosol)
   Genes: WP_066772268.1 and WP_066773232.1 and WP_066777360.1 and WP_066777459.1

43. Acetyl-CoA ACP transacylase (ACOATA), EC 2.3.1.86
   Acyl carrier protein + Acetyl-CoA ⇌ Acetyl-ACP + CoA  (cytosol)
   Genes: WP_066771820.1 or WP_066777459.1 or (WP_066771820.1 and WP_066777448.1)

44. Beta-ketoacyl-ACP synthase (KAS14), EC 2.3.1.86
   Acetyl-ACP + H+ + Malonyl-[acyl-carrier protein] → Acyl carrier protein + Acetoacetyl-ACP + CO2  (cytosol)
   Genes: WP_066771820.1 or WP_066777459.1

45. Fatty acid biosynthesis (n-C14:0) (C140SN)
   Acetoacetyl-ACP + 17 H+ + 5 Malonyl-[acyl-carrier protein] + 12 NADPH → 5 Acyl carrier protein + 5 CO2 + 6 H2O + Myristoyl-ACP (n-C14:0ACP) + 12 NADP+  (cytosol)
   Genes: WP_066772268.1 and WP_066773232.1 and WP_066777360.1 and WP_066777459.1

46. Fatty acid biosynthesis (n-C16:0) (C160SN)
   Acetoacetyl-ACP + 20 H+ + 6 Malonyl-[acyl-carrier protein] + 14 NADPH → 6 Acyl carrier protein + 6 CO2 + 7 H2O + 14 NADP+ + Palmitoyl-ACP (n-C16:0ACP)  (cytosol)
   Genes: WP_066772268.1 and WP_066773232.1 and WP_066777360.1 and WP_066777459.1

47. 3-hydroxy-myristoyl-ACP synthesis (KAS16)
   Dodecanoyl-ACP (n-C12:0ACP) + 2 H+ + Malonyl-[acyl-carrier protein] + NADPH → (R)-3-Hydroxytetradecanoyl-[acyl-carrier protein] + Acyl carrier protein + CO2 + NADP+  (cytosol)
   Genes: WP_066772268.1 and WP_066777459.1

48. Beta-ketoacyl-ACP synthase (2) (KAS15), EC 2.3.1.180
   Acetyl-CoA + H+ + Malonyl-[acyl-carrier protein] → Acetoacetyl-ACP + CO2 + CoA  (cytosol)
   Genes: WP_066771820.1 or WP_066777459.1

49. Malonyl-ACP decarboxylase (MACPD), EC 4.1.1.87
   H+ + Malonyl-[acyl-carrier protein] → Acetyl-ACP + CO2  (cytosol)
   Genes: WP_066771820.1 or WP_066777459.1

50. Acetyl-CoA C-acyltransferase (decanoyl-CoA) (r) (ACACT5r), EC 2.3.1.9
   3-Oxododecanoyl-CoA + CoA → Acetyl-CoA + Decanoyl-CoA (n-C10:0CoA)  (cytosol)
   Genes: WP_066768538.1 or WP_066770066.1 or WP_066774869.1

51. CDP-Diacylglycerol pyrophostatase (Ecoli) (CDAPPA_EC)
   H2O + 0.02 CDPdiacylglycerol (E coli) → CMP + 2 H+ + 0.02 Phosphatidate (E.coli)  (cytosol)

52. CDP-Diacylglycerol synthetase (Ecoli) (DASYN_EC)
   CTP + H+ + 0.02 Phosphatidate (E.coli) ⇌ Diphosphate + 0.02 CDPdiacylglycerol (E coli)  (cytosol)
   Genes: WP_082922565.1

53. 3-hydroxyacyl-CoA dehydrogenase (3-oxododecanoyl-CoA) (HACD5), EC 1.1.1.35
   3-Oxododecanoyl-CoA + H+ + NADH ⇌ (S)-3-Hydroxydodecanoyl-CoA + NAD+  (cytosol)
   Genes: WP_066770068.1 or WP_066775393.1

54. 3-hydroxyacyl-CoA dehydrogenase (3-oxododecanoyl-CoA) (HACD5i), EC 1.1.1.35
   (S)-3-Hydroxydodecanoyl-CoA + NAD+ → 3-Oxododecanoyl-CoA + H+ + NADH  (cytosol)
   Genes: WP_066775393.1 or WP_066776078.1

55. 3-hydroxyacyl-CoA dehydrogenase (3-oxooctadecanoyl-CoA), peroxisomal (HACD8), EC 1.1.1.35
   3-Oxooctadecanoyl-CoA + H+ + NADH ⇌ (S)-3-Hydroxyoctadecanoyl-CoA + NAD+  (cytosol)
   Genes: WP_066775393.1

56. 3-hydroxyacyl-CoA dehydrogenase (3-oxooctadecanoyl-CoA) (HACD8i), EC 1.1.1.35
   (S)-3-Hydroxyoctadecanoyl-CoA + NAD+ → 3-Oxooctadecanoyl-CoA + H+ + NADH  (cytosol)
   Genes: WP_066775393.1

Genes: WP_066768538.1, WP_066768952.1, WP_066769869.1, WP_066770066.1, WP_066774869.1, WP_066777703.1, WP_066768673.1, WP_066772104.1, WP_066772157.1, WP_066776356.1, WP_066770070.1, WP_066770689.1, WP_066770867.1, WP_066770969.1, WP_066775362.1, WP_066776051.1, WP_066771820.1, WP_066777459.1, WP_066777448.1, WP_066772268.1, WP_066773232.1, WP_066777360.1, WP_066770536.1, WP_066770973.1, WP_066770986.1, WP_066772761.1, WP_066775983.1, WP_082922565.1, WP_066775368.1, WP_066775393.1, WP_066776078.1, WP_066770068.1, WP_066777733.1, WP_066772274.1